Chorismate biosynthesis in Helicobacter valdiviensis

Class: Metabolic intermediate biosynthesis. Proteins placed by automatic annotation (unreviewed entries).

Sub-pathway: chorismate from D-erythrose 4-phosphate and phosphoenolpyruvate
Step 2 of 7: 3-dehydroquinate synthase (EC 4.2.3.4). Genes: aroB (B6S12_08500, A0A2W6PLL5)
  7-phospho-2-dehydro-3-deoxy-D-arabino-heptonate = 3-dehydroquinate + phosphate [RHEA:21968]
Step 3 of 7: 3-dehydroquinate dehydratase (EC 4.2.1.10). Genes: aroQ (B6S12_02695, A0A2W6MYZ7)
  3-dehydroquinate = 3-dehydroshikimate + H2O [RHEA:21096]
Step 4 of 7: shikimate dehydrogenase (NADP(+)) (EC 1.1.1.25). Genes: B6S12_08230 (A0A2W6NJQ8)
  shikimate + NADP(+) = 3-dehydroshikimate + NADPH + H(+) [RHEA:17737]
Step 5 of 7: shikimate kinase (EC 2.7.1.71). Genes: aroK (B6S12_04310, A0A2W6MV59)
  shikimate + ATP = 3-phosphoshikimate + ADP + H(+) [RHEA:13121]
Step 6 of 7: 3-phosphoshikimate 1-carboxyvinyltransferase (EC 2.5.1.19). Genes: aroA (B6S12_01625, A0A2W6MXQ6)
  3-phosphoshikimate + phosphoenolpyruvate = 5-O-(1-carboxyvinyl)-3-phosphoshikimate + phosphate [RHEA:21256]
Step 7 of 7: chorismate synthase (EC 4.2.3.5). Genes: aroC (B6S12_02910, A0A2W6NME7)
  5-O-(1-carboxyvinyl)-3-phosphoshikimate = chorismate + phosphate [RHEA:21020]
